Organism: Arabidopsis thaliana
Source: MapMan bin assignment (Mercator4 X4, Ensembl Plants 39)

TAD2-TAD3 tRNA deaminase complex (2):
emb2191 EMB2820

MapMan bin: RNA processing > RNA editing > adenosine deamination
Identifier: 16.6.1
Parent bin: RNA processing > RNA editing
Child terms with annotated genes: RNA processing > RNA editing > adenosine deamination > TAD2-TAD3 tRNA adenosine deaminase complex (2)
